Organism: Mycobacterium parascrofulaceum ATCC BAA-614. Proteins placed by automatic annotation (unreviewed entries).

Sub-pathway: D-ribose 5-phosphate from beta-D-ribopyranose
Step 2 of 2: ribokinase (EC 2.7.1.15). Genes: rbsK (HMPREF0591_5530, D5PH86)
  D-ribose + ATP = D-ribose 5-phosphate + ADP + H(+) [RHEA:13697]

Pathway: D-ribose degradation (carbohydrate metabolism) in Mycobacterium parascrofulaceum ATCC BAA-614.
